# Sp3
Organism: Rattus norvegicus (translated from human by orthology)
Identifier: A0A8I6A0B6

Regulation collected from pathway and interaction resources:
- Mapk1 activates Sp3 [HPRD, PhosphoSite, SIGNOR, iPTMnet, phosphoELM; PMID 17685427]
- Mapk3 (Mitogen-activated protein kinase 3) activates Sp3 [HPRD, PhosphoSite, SIGNOR, iPTMnet, phosphoELM; PMID 17685427]
- Ppp1ca (Serine/threonine-protein phosphatase PP1-alpha catalytic subunit) inhibits Sp3 [SIGNOR; PMID 12684058]
- Rb1 (Retinoblastoma-associated protein) activates Sp3 [HPRD, Wang; PMID 7732011]
- Ube2i (SUMO-conjugating enzyme UBC9) acts on Sp3 [HPRD, HPRD-phos; PMID 12419227]
- Signalling regulators without a cited paper, each activates Sp3: Nfatc1 [Wang]
- Sp1 (Transcription factor Sp1) induces transcription of Sp3 [ARACNe-GTEx, DoRothEA-A, ExTRI, ORegAnno, PAZAR, TRRUST, DoRothEA confidence A; PMID 10485470, 11432740, 11517158, 12509426, 12554796, 12888570, 14608051, 15118068, 15475466, 15816857, 15857802, 16024108, 16617124, 16806531, 18006846, 18342022, 21604172, 8862423, 9632663]
- A0A8I5ZY95 induces transcription of Sp3 [ExTRI, TFactS, TRRUST, DoRothEA confidence A; PMID 16024108, 18342022]
- A0A0G2JSI8 regulates transcription of Sp3 [HTRIdb; PMID 20610535]
- Egr1 regulates transcription of Sp3 [PAZAR, ReMap, DoRothEA confidence B; PMID 20690147]
- Fos (Protein c-Fos) induces transcription of Sp3 [PAZAR, TFactS, DoRothEA confidence A; PMID 18342022]
- Nf1 regulates transcription of Sp3 [TRRUST; PMID 18342022]
- Nfya induces transcription of Sp3 [DoRothEA-A, ExTRI, ORegAnno, PAZAR, TRRUST, DoRothEA confidence A; PMID 16024108]
- Nr3c1 induces transcription of Sp3 [ExTRI, NTNU.Curated; PMID 23512717]
- Transcription factors without a cited paper, each regulates transcription of Sp3: Esr1 [PAZAR, RegNetwork, TRED, DoRothEA confidence A]
- Binding partners, no direction known: A0A8I6AJT7 [HPRD, Lit-BM-17; PMID 12356736]; A6JL60 [HPRD, SPIKE; PMID 11237613]; A6KID6 [HPRD, Wang; PMID 12151407]; Esr1 [HPRD, IntAct; PMID 10816575]